L-threonine biosynthesis in Falsiruegeria litorea R37

Class: Amino-acid biosynthesis. Proteins placed by automatic annotation (unreviewed entries).

Sub-pathway: L-threonine from L-aspartate
Step 1 of 5: aspartate kinase (EC 2.7.2.4). Genes: lysC (TRL7639_02927, A0A1Y5T932)
  L-aspartate + ATP = 4-phospho-L-aspartate + ADP [RHEA:23776]
Step 2 of 5: aspartate-semialdehyde dehydrogenase (EC 1.2.1.11). Genes: asd2 (TRL7639_03501, A0A1Y5TI46)
  L-aspartate 4-semialdehyde + phosphate + NADP(+) = 4-phospho-L-aspartate + NADPH + H(+) [RHEA:24284]
Step 5 of 5: threonine synthase (EC 4.2.3.1). Genes: thrC_2 (TRL7639_02894, A0A1Y5T2R6)
  O-phospho-L-homoserine + H2O = L-threonine + phosphate [RHEA:10840]

Not placed at a step:
Other members. Genes: hom (TRL7639_02663, A0A1Y5SZ12)
